Organism: Cohnella herbarum. Proteins placed by automatic annotation (unreviewed entries).

Sub-pathway: UDP-N-acetyl-alpha-D-glucosamine from N-acetyl-alpha-D-glucosamine 1-phosphate
Step 1 of 1: UDP-N-acetylglucosamine diphosphorylase (EC 2.7.7.23); glucosamine-1-phosphate N-acetyltransferase (EC 2.3.1.157). Genes: glmU (HH215_23355, A0A7Z2VM44)
  N-acetyl-alpha-D-glucosamine 1-phosphate + UTP + H(+) = UDP-N-acetyl-alpha-D-glucosamine + diphosphate [RHEA:13509]
  alpha-D-glucosamine 1-phosphate + acetyl-CoA = N-acetyl-alpha-D-glucosamine 1-phosphate + CoA + H(+) [RHEA:13725]

Pathway: UDP-N-acetyl-alpha-D-glucosamine biosynthesis (nucleotide-sugar biosynthesis) in Cohnella herbarum.
